SMC3: predicted functional interactions
Reactome functional interaction network. Organism: Homo sapiens.

- SMC3 has a predicted functional interaction (classifier score) with ANLN (0.88), ATRX (0.92), CDC5L (0.95), CDK2 (0.90), CDK4 (0.89), CDK9 (0.88), CUL4A (0.89), FANCD2 (0.92), HDAC8 (0.90), HELLS (0.92), HNRNPU (0.95), KIF11 (0.89), KIF14 (0.90), KPNB1 (0.97), MAPRE2 (0.89), MCMBP (0.94), MSH2 (0.93), MSH6 (0.94), NANOG (0.91), NUMA1 (0.88), PAXIP1 (0.93), PBRM1 (0.93), POLA1 (0.89), PRKDC (0.95), RAD21L1 (0.92), RAE1 (0.89), RBBP4 (0.93), RFC2 (0.88), RPA1 (0.92), RPA2 (0.95), SETD1A (0.91), SFPQ (0.88), SMARCA5 (0.95), SMARCAD1 (0.89), SMC2 (0.96), SMC4 (0.89), SUPT16H (0.88), TIPIN (0.89), TRIM28 (0.88), TUBA1A (0.89), TUBA1B (0.93), TUBB (0.88), USP37 (0.91), WDR76 (0.90).